MTA2: predicted functional interactions
Reactome functional interaction network. Organism: Homo sapiens.

- MTA2 has a predicted functional interaction (classifier score) with ASF1A (0.89), ATR (0.88), ATRX (0.89), BACH2 (0.89), BAP1 (0.90), BARD1 (0.93), BCL11A (0.89), BCL11B (0.89), BCOR (0.89), BPTF (0.91), BRD4 (0.94), BRMS1L (0.97), CBX8 (0.92), CDC5L (0.89), CHD5 (0.95), CHD7 (0.94), DDX3X (0.88), DNMT1 (0.95), DOT1L (0.90), DPY30 (0.89), E2F4 (0.94), EED (0.94), ETS2 (0.92), EZH2 (0.92), FBL (0.88), FOXK2 (0.89), GTF2I (0.88), H2AZ1 (0.92), HAT1 (0.89), HMGA1 (0.88), HNRNPC (0.88), HNRNPD (0.89), HSPA1A (0.88), HSPA8 (0.88), IKZF1 (0.89), KDM5B (0.89), KHDRBS1 (0.88), L3MBTL2 (0.95), LARP7 (0.89), LMO1 (0.91), MACROH2A1 (0.88), MBD3L1 (0.92), MED30 (0.93), MEN1 (0.90), MEPCE (0.89), MTF2 (0.89), MYBL2 (0.89), NANOG (0.91), NFX1 (0.89), NR4A1 (0.91), NUCKS1 (0.89), PARP1 (0.88), PCBP1 (0.88), POLR2A (0.88), PRDM16 (0.92), PRKDC (0.91), RBBP5 (0.93), RBM14 (0.89), RNF2 (0.89), RPA1 (0.94), RUNX1 (0.91), RUVBL1 (0.95), SALL1 (0.89), SAP130 (0.92), SATB1 (0.92), SATB2 (0.94), SETD1A (0.90), SIN3A (0.93), SIN3B (0.96), SIRT7 (0.92), SMARCA1 (0.93), SMARCA5 (0.95), SMARCAD1 (0.88), SOX2 (0.93), SUZ12 (0.96), TAF6 (0.91), TCF7L2 (0.89), TOP1 (0.92), TOP2A (0.88), TP53BP1 (0.88), UHRF1 (0.88), USP36 (0.89), WDR5 (0.95), XPO1 (0.88), XRCC6 (0.92), ZBTB16 (0.92), ZBTB7A (0.95), ZFPM2 (0.89), ZGPAT (0.90), ZMYND8 (0.88), ZNF827 (0.89).